One subsystem of 2126739.4 (emmamglass/ProbioticsAndWomensHealth), a genome-scale metabolic model of Faecalibacillus faecis: 6 reactions and 1 gene.
The model file names no subsystems; reactions are grouped by the subsystem or pathway that their identifiers have in BiGG, VMH, KEGG or MetaCyc, so a group may be only a fragment of its pathway.
The model names genes by KEGG entries, such as erm:EYR00_14225. These are probably homologs, not this organism's own genes.

1. 2-(2'-methylthio)ethylmalate hydroxymutase, EC 5.4.4.-
   2-(2'-Methylthio)ethylmalate <-> 3-(2'-Methylthio)ethylmalate  (cytosol)
   Genes: erm:EYR00_14225

2. 2-(3'-methylthio)heptylmalate hydroxymutase, EC 5.4.4.-
   2-(7'-Methylthio)heptylmalate <-> 3-(7'-Methylthio)heptylmalate  (cytosol)
   Genes: erm:EYR00_14225

3. 2-(3'-methylthio)butylmalate hydroxymutase, EC 5.4.4.-
   2-(4'-Methylthio)butylmalate <-> 3-(4'-Methylthio)butylmalate  (cytosol)
   Genes: erm:EYR00_14225

4. 2-(3'-methylthio)pentylmalate hydroxymutase, EC 5.4.4.-
   2-(5'-Methylthio)pentylmalate <-> 3-(5'-Methylthio)pentylmalate  (cytosol)
   Genes: erm:EYR00_14225

5. 2-(3'-methylthio)hexylmalate hydroxymutase, EC 5.4.4.-
   2-(6'-Methylthio)hexylmalate <-> 3-(6'-Methylthio)hexylmalate  (cytosol)
   Genes: erm:EYR00_14225

6. 2-(3'-methylthio)propylmalate hydroxymutase, EC 5.4.4.-
   2-(3'-Methylthio)propylmalate <-> 3-(3'-Methylthio)propylmalate  (cytosol)
   Genes: erm:EYR00_14225

Subsystem: Glucosinolate biosynthesis